Carotenoid biosynthesis - Streptomyces xiamenensis
KEGG pathway sxi00906
Organism: Streptomyces xiamenensis (Prokaryotes > Bacteria > Actinomycetota > Streptomyces)
Genes are placed on KEGG's reference pathway by orthology. The organism may not use every step.
Class: Metabolism > Metabolism of terpenoids and polyketides

Reactions:
Geranylgeranyl diphosphate => Prephytoene diphosphate. 2 Geranylgeranyl diphosphate <=> Diphosphate + Prephytoene diphosphate (R02065, EC 2.5.1.32). Catalysed by 15-cis-phytoene synthase: SXIM_50470.
Prephytoene diphosphate => 15-cis-Phytoene. Prephytoene diphosphate <=> Diphosphate + 15-cis-Phytoene (R04218, EC 2.5.1.32). Catalysed by 15-cis-phytoene synthase: SXIM_50470.
Prephytoene diphosphate => 15-cis-Phytoene. Prephytoene diphosphate <=> all-trans-Phytoene + Diphosphate (R07270, EC 2.5.1.32). Catalysed by 15-cis-phytoene synthase: SXIM_50470.
